Organism: Desulfoprunum benzoelyticum. Proteins placed by automatic annotation (unreviewed entries).

Member: 3-deoxy-8-phosphooctulonate synthase (EC 2.5.1.55). Genes: kdsA (HNQ81_001193, A0A840UMH8)
  D-arabinose 5-phosphate + phosphoenolpyruvate + H2O = 3-deoxy-alpha-D-manno-2-octulosonate-8-phosphate + phosphate [RHEA:14053]

Pathway: lipopolysaccharide biosynthesis (bacterial outer membrane biogenesis) in Desulfoprunum benzoelyticum.
